Pathway: Pentose phosphate pathway - Corynebacterium uberis
KEGG pathway cuw00030
Organism: Corynebacterium uberis (Prokaryotes > Bacteria > Actinomycetota > Corynebacterium)
Projected from a reference pathway through KEGG orthologs, so not all of it need apply to this organism.
Only part of this genome's gene assignments is listed here.
Class: Metabolism > Carbohydrate metabolism

## Pentose phosphate pathway (Pentose phosphate cycle) (module M00004, complete in this genome)
(1) beta-D-Glucose 6-phosphate => D-Glucono-1,5-lactone 6-phosphate. beta-D-Glucose 6-phosphate + NADP+ <=> D-Glucono-1,5-lactone 6-phosphate + NADPH + H+ (R02736, EC 1.1.1.363, 1.1.1.49). Catalysed by glucose-6-phosphate 1-dehydrogenase: zwf (LH390_06085). Alternatively: beta-D-Glucose 6-phosphate + NAD+ <=> D-Glucono-1,5-lactone 6-phosphate + NADH + H+ (R10907, EC 1.1.1.363). Catalysed by glucose-6-phosphate 1-dehydrogenase: zwf.
(2) D-Glucono-1,5-lactone 6-phosphate => 6-Phospho-D-gluconate. D-Glucono-1,5-lactone 6-phosphate + H2O <=> 6-Phospho-D-gluconate (R02035, EC 3.1.1.31). Catalysed by 6-phosphogluconolactonase: pgl (LH390_06095).
(3) 6-Phospho-D-gluconate => D-Ribulose 5-phosphate. 6-Phospho-D-gluconate + NADP+ <=> D-Ribulose 5-phosphate + CO2 + NADPH + H+ (R01528, EC 1.1.1.44). Catalysed by 6-phosphogluconate dehydrogenase: gndA (LH390_05630). Alternatively: 6-Phospho-D-gluconate + NAD+ <=> D-Ribulose 5-phosphate + CO2 + NADH + H+ (R10221, EC 1.1.1.343). Catalysed by 6-phosphogluconate dehydrogenase: gndA.
(4) D-Ribulose 5-phosphate <=> D-Xylulose 5-phosphate (R01529, EC 5.1.3.1). Catalysed by ribulose-phosphate 3-epimerase: rpe (LH390_06170).
(5) From the product of step 3: D-Ribulose 5-phosphate <=> D-Ribose 5-phosphate. D-Ribose 5-phosphate <=> D-Ribulose 5-phosphate (R01056, EC 5.3.1.6). Catalysed by ribose 5-phosphate isomerase B: LH390_08780.
(6) D-Ribose 5-phosphate + D-Xylulose 5-phosphate <=> Sedoheptulose 7-phosphate + D-Glyceraldehyde 3-phosphate. Sedoheptulose 7-phosphate + D-Glyceraldehyde 3-phosphate <=> D-Ribose 5-phosphate + D-Xylulose 5-phosphate (R01641, EC 2.2.1.1). Catalysed by transketolase: tkt (LH390_06075).
(7) Sedoheptulose 7-phosphate + D-Glyceraldehyde 3-phosphate <=> D-Erythrose 4-phosphate + D-Fructose 6-phosphate (R08575, EC 2.2.1.2). Catalysed by transaldolase: tal (LH390_06080).
(8) D-Erythrose 4-phosphate + D-Xylulose 5-phosphate <=> D-Fructose 6-phosphate + D-Glyceraldehyde 3-phosphate. D-Fructose 6-phosphate + D-Glyceraldehyde 3-phosphate <=> D-Erythrose 4-phosphate + D-Xylulose 5-phosphate (R01067, EC 2.2.1.1). Catalysed by transketolase: tkt.
(9) D-Fructose 6-phosphate <=> alpha-D-Glucose 6-phosphate. alpha-D-Glucose 6-phosphate <=> D-Fructose 6-phosphate (R13199, EC 5.3.1.9). Catalysed by glucose-6-phosphate isomerase: pgi (LH390_03240).
(10) alpha-D-Glucose 6-phosphate <=> beta-D-Glucose 6-phosphate (R02739, EC 5.3.1.9). Catalysed by glucose-6-phosphate isomerase: pgi.

## Formaldehyde assimilation, ribulose monophosphate pathway (module M00345, partly present)
(1) D-Ribulose 5-phosphate + Formaldehyde <=> D-arabino-Hex-3-ulose 6-phosphate. Reaction R05338.
(2) D-arabino-Hex-3-ulose 6-phosphate <=> D-Fructose 6-phosphate. Reaction R05339.
(3) D-Fructose 6-phosphate => D-Fructose 1,6-bisphosphate. ATP + D-Fructose 6-phosphate <=> ADP + D-Fructose 1,6-bisphosphate (R00756, EC 2.7.1.11). Catalysed by ATP-dependent phosphofructokinase / diphosphate-dependent phosphofructokinase: LH390_04910.
(4) D-Fructose 1,6-bisphosphate <=> D-Glyceraldehyde 3-phosphate. D-Fructose 1,6-bisphosphate <=> Glycerone phosphate + D-Glyceraldehyde 3-phosphate (R01068, EC 4.1.2.13). Catalysed by fructose-bisphosphate aldolase, class II: fbaA (LH390_10425).

## Further reactions
- D-Ribose 5-phosphate <=> 5-Phospho-alpha-D-ribose 1-diphosphate. ATP + D-Ribose 5-phosphate <=> AMP + 5-Phospho-alpha-D-ribose 1-diphosphate (R01049, EC 2.7.6.1). Catalysed by ribose-phosphate pyrophosphokinase: LH390_03675.
- D-Fructose 6-phosphate <=> D-Fructose 1,6-bisphosphate. Diphosphate + D-Fructose 6-phosphate <=> Orthophosphate + D-Fructose 1,6-bisphosphate (R00764, EC 2.7.1.90). Catalysed by ATP-dependent phosphofructokinase / diphosphate-dependent phosphofructokinase: LH390_04910.
- D-Fructose 1,6-bisphosphate => D-Fructose 6-phosphate. D-Fructose 1,6-bisphosphate + H2O <=> D-Fructose 6-phosphate + Orthophosphate (R00762, EC 3.1.3.11). Catalysed by fructose-1,6-bisphosphatase II: glpX (LH390_03945).
- alpha-D-Glucose 6-phosphate <=> beta-D-Fructose 6-phosphate (R02740, EC 5.3.1.9). Catalysed by glucose-6-phosphate isomerase: pgi.
- D-Gluconic acid => 6-Phospho-D-gluconate. ATP + D-Gluconic acid <=> ADP + 6-Phospho-D-gluconate (R01737, EC 2.7.1.12). Catalysed by gluconokinase: LH390_09170.
- D-Ribose <=> D-Ribose 5-phosphate. ATP + D-Ribose <=> ADP + D-Ribose 5-phosphate (R01051, EC 2.7.1.15). Catalysed by ribokinase: LH390_08305.
- Deoxyribose <=> 2-Deoxy-D-ribose 5-phosphate. 2-Deoxy-D-ribose 5-phosphate + ADP <=> Deoxyribose + ATP (R02750, EC 2.7.1.15). Catalysed by ribokinase: LH390_08305.

## Modules complete in this genome
- Pentose phosphate pathway (Pentose phosphate cycle) (M00004)
- PRPP biosynthesis, ribose-5P => PRPP (M00005)
- Pentose phosphate pathway, oxidative phase, glucose-6P => ribulose-5P (M00006)
- Pentose phosphate pathway, non-oxidative phase, fructose-6P => ribose-5P (M00007)
